FMN biosynthesis in Thalassorhabdomicrobium marinisediminis

Class: Cofactor biosynthesis. Proteins placed by automatic annotation (unreviewed entries).

Sub-pathway: FMN from riboflavin (ATP route)
Step 1 of 1: riboflavin kinase (EC 2.7.1.26); FAD synthase (EC 2.7.7.2). Genes: DC363_13590 (A0A2T7FUL0)
  riboflavin + ATP = FMN + ADP + H(+) [RHEA:14357]
  FMN + ATP + H(+) = FAD + diphosphate [RHEA:17237]
